PHAs Metabolism in Caldimonas manganoxidans ATCC BAA 369
Subsystem of EMBL GEMs Caldimonas manganoxidans ATCC BAA 369, a genome-scale metabolic model of Caldimonas manganoxidans ATCC BAA 369. It holds 24 reactions and 2 genes.
The model file names no subsystems; reactions are grouped by the subsystem or pathway that their identifiers have in BiGG, VMH, KEGG or MetaCyc, so a group may be only a fragment of its pathway.

reaction | equation | compartment | EC | gene rule | PMID
3HAACOAT100: 3 Hydroxyacyl ACPCoA Transacylase | (R)-3-Hydroxydecanoyl-[acyl-carrier protein] + Coenzyme A <-> Acyl carrier protein + (R)-Hydroxydecanoyl-CoA | cytosol | - | - | -
3HAACOAT120: 3 Hydroxyacyl ACPCoA Transacylase | (R)-3-Hydroxydodecanoyl-[acyl-carrier protein] + Coenzyme A <-> Acyl carrier protein + (R)-3-Hydroxydodecanoyl-CoA | cytosol | - | - | -
3HAACOAT140: 3 Hydroxyacyl ACPCoA Transacylase | (R)-3-Hydroxytetradecanoyl-[acyl-carrier protein] + Coenzyme A <-> Acyl carrier protein + (R)-3-hydroxytetradecanoyl-coa | cytosol | - | - | -
3HAACOAT60: 3 Hydroxyacyl ACPCoA Transacylase | (R)-3-Hydroxyhexanoyl-[acyl-carrier protein] + Coenzyme A <-> Acyl carrier protein + (R)-Hydroxyhexanoyl-CoA | cytosol | - | - | -
3HAACOAT80: 3 Hydroxyacyl ACPCoA Transacylase | (R)-3-Hydroxyoctanoyl-[acyl-carrier protein] + Coenzyme A <-> Acyl carrier protein + (R)-Hydroxyoctanoyl-CoA | cytosol | - | - | -
PHAPC80 | (R)-Hydroxyoctanoyl-CoA + Medium-chain length Polyhydroxyalkanoate growing. -> Coenzyme A + C8:0-Medium-chain length Polyhydroxyalkanoate. | cytosol | - | WP_026330149.1 | -
DPHAPC80 | Coenzyme A + C8:0-Medium-chain length Polyhydroxyalkanoate. -> (R)-Hydroxyoctanoyl-CoA + Medium-chain length Polyhydroxyalkanoate growing. | cytosol | - | - | -
RHACOAR80: 3R  3 Hydroxyacyl CoANADP oxidoreductase | 3-Oxooctanoyl-CoA + H+ + Nicotinamide adenine dinucleotide phosphate - reduced <-> Nicotinamide adenine dinucleotide phosphate + (R)-Hydroxyoctanoyl-CoA | cytosol | 1.1.1.36 | WP_019559748.1 | -
PHAPC100 | (R)-Hydroxydecanoyl-CoA + Medium-chain length Polyhydroxyalkanoate growing. -> Coenzyme A + C10:0-Medium-chain length Polyhydroxyalkanoate. | cytosol | - | WP_026330149.1 | -
DPHAPC100 | Coenzyme A + C10:0-Medium-chain length Polyhydroxyalkanoate. -> (R)-Hydroxydecanoyl-CoA + Medium-chain length Polyhydroxyalkanoate growing. | cytosol | - | - | -
RHACOAR100: 3R  3 Hydroxyacyl CoANADP oxidoreductase | 3-Oxodecanoyl-CoA + H+ + Nicotinamide adenine dinucleotide phosphate - reduced <-> Nicotinamide adenine dinucleotide phosphate + (R)-Hydroxydecanoyl-CoA | cytosol | 1.1.1.36 | WP_019559748.1 | -
PHAPC120 | (R)-3-Hydroxydodecanoyl-CoA + Medium-chain length Polyhydroxyalkanoate growing. -> Coenzyme A + C12:0-Medium-chain length Polyhydroxyalkanoate. | cytosol | - | WP_026330149.1 | -
DPHAPC120 | Coenzyme A + C12:0-Medium-chain length Polyhydroxyalkanoate. -> (R)-3-Hydroxydodecanoyl-CoA + Medium-chain length Polyhydroxyalkanoate growing. | cytosol | - | - | -
RHACOAR120: R  Hydroxyacyl CoANADP oxidoreductase | 3-Oxododecanoyl-CoA + H+ + Nicotinamide adenine dinucleotide phosphate - reduced <-> Nicotinamide adenine dinucleotide phosphate + (R)-3-Hydroxydodecanoyl-CoA | cytosol | - | WP_019559748.1 | -
PHAPC121 | (R)-Hydroxydodecanoyl-5-en-CoA + Medium-chain length Polyhydroxyalkanoate growing. -> Coenzyme A + C12:1-Medium-chain length Polyhydroxyalkanoate. | cytosol | - | WP_026330149.1 | -
DPHAPC121 | Coenzyme A + C12:1-Medium-chain length Polyhydroxyalkanoate. -> (R)-Hydroxydodecanoyl-5-en-CoA + Medium-chain length Polyhydroxyalkanoate growing. | cytosol | - | - | -
PHAPC140 | (R)-3-hydroxytetradecanoyl-coa + Medium-chain length Polyhydroxyalkanoate growing. -> Coenzyme A + C14:0-Medium-chain length Polyhydroxyalkanoate. | cytosol | - | WP_026330149.1 | -
DPHAPC140 | Coenzyme A + C14:0-Medium-chain length Polyhydroxyalkanoate. -> (R)-3-hydroxytetradecanoyl-coa + Medium-chain length Polyhydroxyalkanoate growing. | cytosol | - | - | -
RHACOAR140: 3R  3 Hydroxyacyl CoANADP oxidoreductase | 3-Oxotetradecanoyl-CoA + H+ + Nicotinamide adenine dinucleotide phosphate - reduced <-> Nicotinamide adenine dinucleotide phosphate + (R)-3-hydroxytetradecanoyl-coa | cytosol | 1.1.1.36 | WP_019559748.1 | -
PHAPC141 | (R)-3-hydroxy-cis-myristol-7-eoyl-CoA + Medium-chain length Polyhydroxyalkanoate growing. -> Coenzyme A + C14:1-Medium-chain length Polyhydroxyalkanoate. | cytosol | - | WP_026330149.1 | -
DPHAPC141 | Coenzyme A + C14:1-Medium-chain length Polyhydroxyalkanoate. -> (R)-3-hydroxy-cis-myristol-7-eoyl-CoA + Medium-chain length Polyhydroxyalkanoate growing. | cytosol | - | - | -
PHAPC60 | (R)-Hydroxyhexanoyl-CoA + Medium-chain length Polyhydroxyalkanoate growing. -> Coenzyme A + C6:0-Medium-chain length Polyhydroxyalkanoate | cytosol | - | WP_026330149.1 | -
DPHAPC60 | Coenzyme A + C6:0-Medium-chain length Polyhydroxyalkanoate -> (R)-Hydroxyhexanoyl-CoA + Medium-chain length Polyhydroxyalkanoate growing. | cytosol | - | - | -
RHACOAR60: 3R  3 Hydroxyacyl CoANADP oxidoreductase | 3-Oxohexanoyl-CoA + H+ + Nicotinamide adenine dinucleotide phosphate - reduced <-> Nicotinamide adenine dinucleotide phosphate + (R)-Hydroxyhexanoyl-CoA | cytosol | 1.1.1.36 | WP_019559748.1 | -

Genes: WP_026330149.1, WP_019559748.1